One subsystem of Path2Models BMID000000141866, a genome-scale metabolic model of Pyrobaculum sp. 1860: 3 reactions and 4 genes.
The model assigns no subsystems; reactions are grouped by the KEGG pathway of their KEGG reaction, so a group may be only a fragment of its pathway. Arrows are two-way because the pipeline did not curate directions.

1. R05976_c, EC 2.4.99.18
   Dolichyl diphosphate + MNXM9288 <-> Protein asparagine + MNXM9308  (intracellular)
   Genes: P186_RS06935

2. UDP-N-acetyl-D-glucosamine:dolichyl-phosphate N-acetyl-D-glucosamine phosphotransferase, EC 2.7.8.15
   UDP-N-acetyl-alpha-D-glucosamine(2-) + Dolichyl phosphate <-> UMP(2-) + N-Acetyl-D-glucosaminyldiphosphodolichol  (intracellular)
   Genes: P186_RS03015

3. GDPmannose:dolichyl-phosphate O-beta-D-mannosyltransferase, EC 2.4.1.83
   H(+) + GDP-alpha-D-mannose + Dolichyl phosphate <-> Dolichyl phosphate D-mannose + GDP(2-)  (intracellular)
   Genes: P186_RS09585 or P186_RS13360

Subsystem: N-Glycan biosynthesis